Gallaecimonas kandeliae Q10

Carbohydrate-active enzymes of this genome, by CAZy family (locus or protein name [GenBank protein]).
Taxonomy ID: 3029055
Lineage: cellular organisms; Bacteria; Pseudomonadati; Pseudomonadota; Gammaproteobacteria; Enterobacterales; Gallaecimonadaceae; Gallaecimonas
Glycoside Hydrolases (GH) in 29 proteins; GlycosylTransferases (GT) in 25 proteins; Carbohydrate Esterases (CE) in 6 proteins; Carbohydrate-Binding Modules (CBM) in 9 proteins

GH3 (1): PVT67_07300 (NagZ) [WKE67036.1]
GH13 (5): PVT67_04860 [WKE66584.1]; PVT67_04850 [WKE66582.1]; PVT67_16285 [WKE65201.1]; PVT67_14365 [WKE64839.1]; PVT67_16275 [WKE65199.1]
GH13+CBM20 (1): PVT67_16330 [WKE65209.1]
GH18+CBM5+CBM5 (1): PVT67_18255 [WKE65580.1]
GH20 (1): PVT67_02590 [WKE66156.1]
GH23 (3): PVT67_13265 (MltF) [WKE64631.1]; PVT67_15550 [WKE65058.1]; PVT67_05415 [WKE66683.1]
GH23+CBM50+CBM50+CBM50 (1): PVT67_11090 [WKE64235.1]
GH24 (1): PVT67_02900 [WKE66211.1]
GH25 (1): PVT67_11225 [WKE64262.1]
GH31 (1): PVT67_04855 [WKE66583.1]
GH31+CBM32+CBM51 (1): PVT67_01115 [WKE65889.1]
GH57 (1): PVT67_14240 [WKE64814.1]
GH73 (2): PVT67_05590 (FlgJ) [WKE66714.1]; PVT67_16905 [WKE65322.1]
GH77 (1): PVT67_14235 (MalQ) [WKE64813.1]
GH103 (2): PVT67_12020 [WKE64401.1]; PVT67_05080 (MltB) [WKE66625.1]
GHnc (5): PVT67_04240 [WKE66466.1]; PVT67_08840 [WKE67320.1]; PVT67_12335 [WKE64461.1]; PVT67_05075 [WKE66624.1]; PVT67_09200 (MltG) [WKE67386.1]
GT1 (1): PVT67_16995 [WKE65339.1]
GT2 (6): PVT67_14370 (MdoH) [WKE64840.1]; PVT67_09820 [WKE63996.1]; PVT67_00725 [WKE65814.1]; PVT67_05995 [WKE66789.1]; PVT67_18065 [WKE65546.1]; PVT67_06010 [WKE66792.1]
GT4 (3): PVT67_00720 [WKE65813.1]; PVT67_00715 [WKE65812.1]; PVT67_00695 (fragment) [WKE65808.1]
GT5 (1): PVT67_14255 (GlgA) [WKE64817.1]
GT9 (2): PVT67_13825 [WKE64735.1]; PVT67_00730 (WaaF) [WKE65815.1]
GT19 (1): PVT67_12650 (LpxB) [WKE64515.1]
GT28 (1): PVT67_02210 (MurG) [WKE66085.1]
GT30 (1): PVT67_13875 (WaaA) [WKE64744.1]
GT35 (2): PVT67_14220 (GlgP) [WKE64810.1]; PVT67_14260 (GlgP) [WKE64818.1]
GT51 (4): PVT67_03430 (MrcB) [WKE66315.1]; PVT67_18010 (PbpC) [WKE65536.1]; PVT67_16725 [WKE67517.1]; PVT67_07260 (MtgA) [WKE67028.1]
GT81 (1): PVT67_14360 [WKE64838.1]
GT119 (1): PVT67_05085 (RodA) [WKE66626.1]
GTnc (1): PVT67_05670 (PseG) (fragment) [WKE66730.1]
CE4 (2): PVT67_07890 [WKE67146.1]; PVT67_16205 [WKE67515.1]
CE9 (3): PVT67_01110 (NagA) [WKE65888.1]; PVT67_02575 (NagA) [WKE66153.1]; PVT67_10365 (NagA) [WKE64100.1]
CE11 (1): PVT67_02240 (LpxC) [WKE66091.1]
CBM48+GH13 (1): PVT67_14250 (GlgB) [WKE64816.1]
CBM50 (3): PVT67_04155 [WKE66455.1]; PVT67_15230 [WKE65000.1]; PVT67_00095 [WKE65697.1]